A KEGG organism pathway
Organism: Edwardsiella anguillarum (Prokaryotes > Bacteria > Enterobacteria > Edwardsiella)
Projected from a reference pathway through KEGG orthologs, so not all of it need apply to this organism.

[Reactions]
  L-Tyrosine => L-Tyrosyl-tRNA(Tyr). ATP + L-Tyrosine + tRNA(Tyr) <=> AMP + Diphosphate + L-Tyrosyl-tRNA(Tyr) (R02918, EC 6.1.1.1). Catalysed by tyrosyl-tRNA synthetase: tyrS (ETEE_3735).
  L-Alanine => L-Alanyl-tRNA. ATP + L-Alanine + tRNA(Ala) <=> AMP + Diphosphate + L-Alanyl-tRNA (R03038, EC 6.1.1.7). Catalysed by alanyl-tRNA synthetase: alaS (ETEE_1080), ETEE_0719.
  L-Arginine => L-Arginyl-tRNA(Arg). ATP + L-Arginine + tRNA(Arg) <=> AMP + Diphosphate + L-Arginyl-tRNA(Arg) (R03646, EC 6.1.1.19). Catalysed by arginyl-tRNA synthetase: argS (ETEE_3424).
  L-Asparagine => L-Asparaginyl-tRNA(Asn). ATP + L-Asparagine + tRNA(Asn) <=> AMP + Diphosphate + L-Asparaginyl-tRNA(Asn) (R03648, EC 6.1.1.22). Catalysed by asparaginyl-tRNA synthetase: asnS (ETEE_3186).
  L-Cysteine => L-Cysteinyl-tRNA(Cys). ATP + L-Cysteine + tRNA(Cys) <=> AMP + Diphosphate + L-Cysteinyl-tRNA(Cys) (R03650, EC 6.1.1.16). Catalysed by cysteinyl-tRNA synthetase: cysS (ETEE_0801).
  L-Glutamine => Glutaminyl-tRNA. ATP + L-Glutamine + tRNA(Gln) <=> AMP + Diphosphate + Glutaminyl-tRNA (R03652, EC 6.1.1.18). Catalysed by glutaminyl-tRNA synthetase: glnS (ETEE_0714).
  Glycine => Glycyl-tRNA(Gly). ATP + Glycine + tRNA(Gly) <=> AMP + Diphosphate + Glycyl-tRNA(Gly) (R03654, EC 6.1.1.14). Catalysed by glycyl-tRNA synthetase alpha chain: glyQ (ETEE_1798); glycyl-tRNA synthetase beta chain: glyS (ETEE_1797).
  L-Histidine => L-Histidyl-tRNA(His). ATP + L-Histidine + tRNA(His) <=> AMP + Diphosphate + L-Histidyl-tRNA(His) (R03655, EC 6.1.1.21). Catalysed by histidyl-tRNA synthetase: hisS (ETEE_1020).
  L-Isoleucine => L-Isoleucyl-tRNA(Ile). ATP + L-Isoleucine + tRNA(Ile) <=> AMP + Diphosphate + L-Isoleucyl-tRNA(Ile) (R03656, EC 6.1.1.5). Catalysed by isoleucyl-tRNA synthetase: ileS (ETEE_2345).
  L-Leucine => L-Leucyl-tRNA. ATP + L-Leucine + tRNA(Leu) <=> AMP + Diphosphate + L-Leucyl-tRNA (R03657, EC 6.1.1.4). Catalysed by leucyl-tRNA synthetase: leuS (ETEE_0739).
  L-Lysine => L-Lysyl-tRNA. ATP + L-Lysine + tRNA(Lys) <=> AMP + Diphosphate + L-Lysyl-tRNA (R03658, EC 6.1.1.6). Catalysed by lysyl-tRNA synthetase, class II: lysS (ETEE_1151).
  L-Methionine => L-Methionyl-tRNA. ATP + L-Methionine + tRNA(Met) <=> AMP + Diphosphate + L-Methionyl-tRNA (R03659, EC 6.1.1.10). Catalysed by methionyl-tRNA synthetase: metG (ETEE_3129).
  L-Methionyl-tRNA + 10-Formyltetrahydrofolate <=> Tetrahydrofolate + N-Formylmethionyl-tRNA (R03940, EC 2.1.2.9). Catalysed by methionyl-tRNA formyltransferase: fmt (ETEE_1426).
  L-Phenylalanine => L-Phenylalanyl-tRNA(Phe). ATP + L-Phenylalanine + tRNA(Phe) <=> AMP + Diphosphate + L-Phenylalanyl-tRNA(Phe) (R03660, EC 6.1.1.20). Catalysed by phenylalanyl-tRNA synthetase alpha chain: pheS (ETEE_3855); phenylalanyl-tRNA synthetase beta chain: pheT (ETEE_3854).
  L-Proline => L-Prolyl-tRNA(Pro). ATP + L-Proline + tRNA(Pro) <=> AMP + Diphosphate + L-Prolyl-tRNA(Pro) (R03661, EC 6.1.1.15). Catalysed by prolyl-tRNA synthetase: proS (ETEE_2309).
  L-Serine => L-Seryl-tRNA(Ser). ATP + L-Serine + tRNA(Ser) <=> AMP + Diphosphate + L-Seryl-tRNA(Ser) (R03662, EC 6.1.1.11). Catalysed by seryl-tRNA synthetase: serS (ETEE_0187).
  L-Threonine => L-Threonyl-tRNA(Thr). ATP + L-Threonine + tRNA(Thr) <=> AMP + Diphosphate + L-Threonyl-tRNA(Thr) (R03663, EC 6.1.1.3). Catalysed by threonyl-tRNA synthetase: thrS (ETEE_3859).
  L-Tryptophan => L-Tryptophanyl-tRNA(Trp). ATP + L-Tryptophan + tRNA(Trp) <=> AMP + Diphosphate + L-Tryptophanyl-tRNA(Trp) (R03664, EC 6.1.1.2). Catalysed by tryptophanyl-tRNA synthetase: trpS (ETEE_1483), trpS (ETEE_0374).
  L-Valine => L-Valyl-tRNA(Val). ATP + L-Valine + tRNA(Val) <=> AMP + Diphosphate + L-Valyl-tRNA(Val) (R03665, EC 6.1.1.9). Catalysed by valyl-tRNA synthetase: valS (ETEE_1289).
  L-Aspartate => L-Aspartyl-tRNA(Asp). tRNA(Asp) + L-Aspartate + ATP <=> L-Aspartyl-tRNA(Asp) + Diphosphate + AMP (R05577, EC 6.1.1.12). Catalysed by aspartyl-tRNA synthetase: aspS (ETEE_3433).
  L-Glutamate => L-Glutamyl-tRNA(Glu). tRNA(Glu) + L-Glutamate + ATP <=> L-Glutamyl-tRNA(Glu) + Diphosphate + AMP (R05578, EC 6.1.1.17). Catalysed by glutamyl-tRNA synthetase: gltX (ETEE_3089).
  L-Serine => L-Seryl-tRNA(Sec). ATP + L-Serine + tRNA(Sec) <=> AMP + Diphosphate + L-Seryl-tRNA(Sec) (R08218, EC 6.1.1.11). Catalysed by seryl-tRNA synthetase: serS.
  L-Seryl-tRNA(Sec) => L-Selenocysteinyl-tRNA(Sec). L-Seryl-tRNA(Sec) + Selenophosphoric acid <=> L-Selenocysteinyl-tRNA(Sec) + Orthophosphate (R08219, EC 2.9.1.1). Catalysed by L-seryl-tRNA(Ser) seleniumtransferase: selA (ETEE_1310).

[Other genes on the map]
  ETEE_t038: tRNA-Ala [K14218]
  ETEE_t041: tRNA-Ala [K14218]
  ETEE_t076: tRNA-Ala [K14218]
  ETEE_t079: tRNA-Ala [K14218]
  ETEE_t078: tRNA-Ala [K14218]
  ETEE_t077: tRNA-Ala [K14218]
  ETEE_t025: tRNA-Arg [K14219]
  ETEE_t026: tRNA-Arg [K14219]
  ETEE_t027: tRNA-Arg [K14219]
  ETEE_t028: tRNA-Arg [K14219]
  ETEE_t043: tRNA-Arg [K14219]
  ETEE_t005: tRNA-Arg [K14219]
  ETEE_t020: tRNA-Arg [K14219]
  ETEE_t080: tRNA-Asn [K14220]
  ETEE_t084: tRNA-Asn [K14220]
  ETEE_t082: tRNA-Asn [K14220]
  ETEE_t081: tRNA-Asn [K14220]
  ETEE_t083: tRNA-Asn [K14220]
  ETEE_t021: tRNA-Asp [K14221]
  ETEE_t023: tRNA-Asp [K14221]
  ETEE_t037: tRNA-Asp [K14221]
  ETEE_t022: tRNA-Asp [K14221]
  ETEE_t002: tRNA-Cys [K14222]
  ETEE_t089: tRNA-Cys [K14222]
  ETEE_t016: tRNA-Gln [K14223]
  ETEE_t017: tRNA-Gln [K14223]
  ETEE_t013: tRNA-Gln [K14223]
  ETEE_t014: tRNA-Gln [K14223]
  ETEE_t024: tRNA-Glu [K14224]
  ETEE_t052: tRNA-Glu [K14224]
  ETEE_t047: tRNA-Glu [K14224]
  ETEE_t064: tRNA-Glu [K14224]
  ETEE_t030: tRNA-Gly [K14225]
  ETEE_t003: tRNA-Gly [K14225]
  ETEE_t055: tRNA-Gly [K14225]
  ETEE_t057: tRNA-Gly [K14225]
  ETEE_t056: tRNA-Gly [K14225]
  ETEE_t088: tRNA-Gly [K14225]
  ETEE_t019: tRNA-Gly [K14225]
  ETEE_t050: tRNA-Gly [K14225]
  ETEE_t044: tRNA-His [K14226]
  ETEE_t039: tRNA-Ile [K14227]
  ETEE_t042: tRNA-Ile [K14227]
  ETEE_t032: tRNA-Ile [K14227]
  ETEE_t012: tRNA-Leu [K14228]
  ETEE_t031: tRNA-Leu [K14228]
  ETEE_t001: tRNA-Leu [K14228]
  ETEE_t058: tRNA-Leu [K14228]
  ETEE_t045: tRNA-Leu [K14228]
  ETEE_t063: tRNA-Leu [K14228]
  ETEE_t062: tRNA-Leu [K14228]
  ETEE_t061: tRNA-Leu [K14228]
  ETEE_t087: tRNA-Lys [K14229]
  ETEE_t006: tRNA-Lys [K14229]
  ETEE_t070: tRNA-Lys [K14229]
  ETEE_t010: tRNA-Lys [K14229]
  ETEE_t007: tRNA-Lys [K14229]
  ETEE_t009: tRNA-Lys [K14229]
  ETEE_t008: tRNA-Lys [K14229]
  ETEE_t011: tRNA-Met [K14230]
  ETEE_t015: tRNA-Met [K14230]
  ETEE_t059: tRNA-Met [K14230]
  ETEE_t067: tRNA-Met [K14230]
  ETEE_t065: tRNA-Met [K14230]
  ETEE_t066: tRNA-Met [K14230]
  ETEE_t060: tRNA-Met [K14230]
  ETEE_t053: tRNA-Phe [K14231]
  ETEE_t054: tRNA-Phe [K14231]
  ETEE_t046: tRNA-Pro [K14232]
  ETEE_t033: tRNA-Pro [K14232]
  ETEE_t034: tRNA-Pro [K14232]
  ETEE_t004: tRNA-Pro [K14232]
  ETEE_t029: tRNA-Ser [K14233]
  ETEE_t085: tRNA-Ser [K14233]
  ETEE_t090: tRNA-Ser [K14233]
  ETEE_t091: tRNA-Ser [K14233]
  ETEE_t097: tRNA-Ser [K14233]
  ETEE_t048: tRNA-Thr [K14234]
  ETEE_t040: tRNA-Thr [K14234]
  ETEE_t051: tRNA-Thr [K14234]
  ETEE_t068: tRNA-Thr [K14234]
  ETEE_t036: tRNA-Trp [K14235]
  ETEE_t049: tRNA-Tyr [K14236]
  ETEE_t093: tRNA-Tyr [K14236]
  ETEE_t092: tRNA-Tyr [K14236]
  ETEE_t071: tRNA-Val [K14237]
  ETEE_t074: tRNA-Val [K14237]
  ETEE_t072: tRNA-Val [K14237]
  ETEE_t069: tRNA-Val [K14237]
  ETEE_t075: tRNA-Val [K14237]
  ETEE_t073: tRNA-Val [K14237]
  ETEE_t094: tRNA-Val [K14237]
  ETEE_t096: tRNA-Val [K14237]
  ETEE_t095: tRNA-Val [K14237]
  ETEE_t035: tRNA-Sec [K14238]

The pathway described above: Aminoacyl-tRNA biosynthesis - Edwardsiella anguillarum
KEGG pathway ete00970
Class: Genetic Information Processing > Translation
